# Protein homeostasis > protein quality control > ER Quality Control (ERQC) machinery > calnexin/calreticulin chaperone system > CNX-CRT cycle > lectin chaperone (CRT)

Organism: Chenopodium quinoa
Source: MapMan bin assignment (PLAZA 5.0)

Genes assigned to this bin (5):
- AUR62000673
- LOC110701071 (calreticulin-3-like)
- LOC110718082 (calreticulin-3-like)
- LOC110736400 (calreticulin-3-like)
- LOC110738775 (calreticulin-3-like)

Identifier: 19.1.1.1.1.2
Parent bin: Protein homeostasis > protein quality control > ER Quality Control (ERQC) machinery > calnexin/calreticulin chaperone system > CNX-CRT cycle
